A KEGG organism pathway
Organism: Cetorhinus maximus (basking shark)
The steps and any description are KEGG's general ones. This genome's genes are matched to them by orthology.
Only part of this genome's gene assignments is listed here.

Reactions:
* Dimethylallyl diphosphate + Isopentenyl diphosphate => Geranyl diphosphate. Dimethylallyl diphosphate + Isopentenyl diphosphate <=> Diphosphate + Geranyl diphosphate (R01658, EC 2.5.1.1). Catalysed by geranylgeranyl diphosphate synthase, type III: ggps1 (144680574).
* Geranyl diphosphate + Isopentenyl diphosphate => trans,trans-Farnesyl diphosphate. Geranyl diphosphate + Isopentenyl diphosphate <=> Diphosphate + trans,trans-Farnesyl diphosphate (R02003, EC 2.5.1.10). Catalysed by geranylgeranyl diphosphate synthase, type III: ggps1.
* trans,trans-Farnesyl diphosphate + Isopentenyl diphosphate => Geranylgeranyl diphosphate. trans,trans-Farnesyl diphosphate + Isopentenyl diphosphate <=> Diphosphate + Geranylgeranyl diphosphate (R02061, EC 2.5.1.29). Catalysed by geranylgeranyl diphosphate synthase, type III: ggps1.

This pathway is Terpenoid backbone biosynthesis - Cetorhinus maximus (basking shark).
KEGG pathway cmam00900
Class: Metabolism > Metabolism of terpenoids and polyketides
